# Fatty acid degradation - Zobellella denitrificans
KEGG pathway zdf00071
Organism: Zobellella denitrificans (Prokaryotes > Bacteria > other Gammaproteobacteria > Zobellella)
Derived from the reference map by orthology, which does not show that the pathway is active here.
Class: Metabolism > Lipid metabolism

## beta-Oxidation (module M00087, complete in this genome)
(1) Palmitoyl-CoA => trans-Hexadec-2-enoyl-CoA. Palmitoyl-CoA + FAD <=> trans-Hexadec-2-enoyl-CoA + FADH2 (R01279, EC 1.3.99.-). Catalysed by acyl-CoA dehydrogenase: AN401_10150, fadE (AN401_13385).
(2) trans-Hexadec-2-enoyl-CoA <=> (S)-3-Hydroxyhexadecanoyl-CoA. (S)-3-Hydroxyhexadecanoyl-CoA <=> trans-Hexadec-2-enoyl-CoA + H2O (R04738, EC 4.2.1.17). Catalysed by enoyl-CoA hydratase: AN401_12610; 3-hydroxyacyl-CoA dehydrogenase / enoyl-CoA hydratase / 3-hydroxybutyryl-CoA epimerase: fadJ (AN401_09905); 3-hydroxyacyl-CoA dehydrogenase / enoyl-CoA hydratase / 3-hydroxybutyryl-CoA epimerase / enoyl-CoA isomerase: fadB (AN401_00085).
(3) (S)-3-Hydroxyhexadecanoyl-CoA <=> 3-Oxopalmitoyl-CoA. (S)-3-Hydroxyhexadecanoyl-CoA + NAD+ <=> 3-Oxopalmitoyl-CoA + NADH + H+ (R04737, EC 1.1.1.35). Catalysed by 3-hydroxyacyl-CoA dehydrogenase / enoyl-CoA hydratase / 3-hydroxybutyryl-CoA epimerase: fadJ; 3-hydroxyacyl-CoA dehydrogenase / enoyl-CoA hydratase / 3-hydroxybutyryl-CoA epimerase / enoyl-CoA isomerase: fadB.
(4) 3-Oxopalmitoyl-CoA <=> Tetradecanoyl-CoA + Acetyl-CoA. Tetradecanoyl-CoA + Acetyl-CoA <=> CoA + 3-Oxopalmitoyl-CoA (R03991, EC 2.3.1.16). Catalysed by acetyl-CoA acyltransferase: fadA (AN401_00080), AN401_09910.
(5) Tetradecanoyl-CoA => trans-Tetradec-2-enoyl-CoA. Tetradecanoyl-CoA + FAD <=> trans-Tetradec-2-enoyl-CoA + FADH2 (R03990, EC 1.3.99.-). Catalysed by acyl-CoA dehydrogenase: AN401_10150, fadE.
(6) trans-Tetradec-2-enoyl-CoA <=> (S)-3-Hydroxytetradecanoyl-CoA. (S)-3-Hydroxytetradecanoyl-CoA <=> trans-Tetradec-2-enoyl-CoA + H2O (R04740, EC 4.2.1.17). Catalysed by enoyl-CoA hydratase: AN401_12610; 3-hydroxyacyl-CoA dehydrogenase / enoyl-CoA hydratase / 3-hydroxybutyryl-CoA epimerase: fadJ; 3-hydroxyacyl-CoA dehydrogenase / enoyl-CoA hydratase / 3-hydroxybutyryl-CoA epimerase / enoyl-CoA isomerase: fadB.
(7) (S)-3-Hydroxytetradecanoyl-CoA <=> 3-Oxotetradecanoyl-CoA. (S)-3-Hydroxytetradecanoyl-CoA + NAD+ <=> 3-Oxotetradecanoyl-CoA + NADH (R04739, EC 1.1.1.35). Catalysed by 3-hydroxyacyl-CoA dehydrogenase / enoyl-CoA hydratase / 3-hydroxybutyryl-CoA epimerase: fadJ; 3-hydroxyacyl-CoA dehydrogenase / enoyl-CoA hydratase / 3-hydroxybutyryl-CoA epimerase / enoyl-CoA isomerase: fadB.
(8) 3-Oxotetradecanoyl-CoA <=> Lauroyl-CoA + Acetyl-CoA. Lauroyl-CoA + Acetyl-CoA <=> CoA + 3-Oxotetradecanoyl-CoA (R03858, EC 2.3.1.16). Catalysed by acetyl-CoA acyltransferase: fadA, AN401_09910.
(9) Lauroyl-CoA => 2-trans-Dodecenoyl-CoA. Lauroyl-CoA + FAD <=> 2-trans-Dodecenoyl-CoA + FADH2 (R03857, EC 1.3.99.-). Catalysed by acyl-CoA dehydrogenase: AN401_10150, fadE.
(10) 2-trans-Dodecenoyl-CoA <=> (S)-3-Hydroxydodecanoyl-CoA. (S)-3-Hydroxydodecanoyl-CoA <=> 2-trans-Dodecenoyl-CoA + H2O (R04170, EC 4.2.1.17). Catalysed by enoyl-CoA hydratase: AN401_12610; 3-hydroxyacyl-CoA dehydrogenase / enoyl-CoA hydratase / 3-hydroxybutyryl-CoA epimerase: fadJ; 3-hydroxyacyl-CoA dehydrogenase / enoyl-CoA hydratase / 3-hydroxybutyryl-CoA epimerase / enoyl-CoA isomerase: fadB.
(11) (S)-3-Hydroxydodecanoyl-CoA <=> 3-Oxododecanoyl-CoA. (S)-3-Hydroxydodecanoyl-CoA + NAD+ <=> 3-Oxododecanoyl-CoA + NADH + H+ (R04741, EC 1.1.1.35). Catalysed by 3-hydroxyacyl-CoA dehydrogenase / enoyl-CoA hydratase / 3-hydroxybutyryl-CoA epimerase: fadJ; 3-hydroxyacyl-CoA dehydrogenase / enoyl-CoA hydratase / 3-hydroxybutyryl-CoA epimerase / enoyl-CoA isomerase: fadB.
(12) 3-Oxododecanoyl-CoA <=> Decanoyl-CoA + Acetyl-CoA. Decanoyl-CoA + Acetyl-CoA <=> CoA + 3-Oxododecanoyl-CoA (R04742, EC 2.3.1.16). Catalysed by acetyl-CoA acyltransferase: fadA, AN401_09910.
(13) Decanoyl-CoA => trans-Dec-2-enoyl-CoA. Decanoyl-CoA + FAD <=> trans-Dec-2-enoyl-CoA + FADH2 (R04754, EC 1.3.99.-). Catalysed by acyl-CoA dehydrogenase: AN401_10150, fadE.
(14) trans-Dec-2-enoyl-CoA <=> (S)-Hydroxydecanoyl-CoA. (S)-Hydroxydecanoyl-CoA <=> trans-Dec-2-enoyl-CoA + H2O (R04744, EC 4.2.1.17). Catalysed by enoyl-CoA hydratase: AN401_12610; 3-hydroxyacyl-CoA dehydrogenase / enoyl-CoA hydratase / 3-hydroxybutyryl-CoA epimerase: fadJ; 3-hydroxyacyl-CoA dehydrogenase / enoyl-CoA hydratase / 3-hydroxybutyryl-CoA epimerase / enoyl-CoA isomerase: fadB.
(15) (S)-Hydroxydecanoyl-CoA <=> 3-Oxodecanoyl-CoA. Reaction R04743. No gene is listed for this step.
(16) 3-Oxodecanoyl-CoA <=> Octanoyl-CoA + Acetyl-CoA. Octanoyl-CoA + Acetyl-CoA <=> CoA + 3-Oxodecanoyl-CoA (R03778, EC 2.3.1.16). Catalysed by acetyl-CoA acyltransferase: fadA, AN401_09910.
(17) Octanoyl-CoA => trans-Oct-2-enoyl-CoA. Octanoyl-CoA + FAD <=> trans-Oct-2-enoyl-CoA + FADH2 (R03777, EC 1.3.99.-). Catalysed by acyl-CoA dehydrogenase: AN401_10150, fadE.
(18) trans-Oct-2-enoyl-CoA <=> (S)-3-Hydroxyoctanoyl-CoA. (S)-3-Hydroxyoctanoyl-CoA <=> trans-Oct-2-enoyl-CoA + H2O (R04746, EC 4.2.1.17). Catalysed by enoyl-CoA hydratase: AN401_12610; 3-hydroxyacyl-CoA dehydrogenase / enoyl-CoA hydratase / 3-hydroxybutyryl-CoA epimerase: fadJ; 3-hydroxyacyl-CoA dehydrogenase / enoyl-CoA hydratase / 3-hydroxybutyryl-CoA epimerase / enoyl-CoA isomerase: fadB.
(19) (S)-3-Hydroxyoctanoyl-CoA <=> 3-Oxooctanoyl-CoA. (S)-3-Hydroxyoctanoyl-CoA + NAD+ <=> 3-Oxooctanoyl-CoA + NADH + H+ (R04745, EC 1.1.1.35). Catalysed by 3-hydroxyacyl-CoA dehydrogenase / enoyl-CoA hydratase / 3-hydroxybutyryl-CoA epimerase: fadJ; 3-hydroxyacyl-CoA dehydrogenase / enoyl-CoA hydratase / 3-hydroxybutyryl-CoA epimerase / enoyl-CoA isomerase: fadB.
(20) 3-Oxooctanoyl-CoA <=> Hexanoyl-CoA + Acetyl-CoA. Hexanoyl-CoA + Acetyl-CoA <=> CoA + 3-Oxooctanoyl-CoA (R04747, EC 2.3.1.16). Catalysed by acetyl-CoA acyltransferase: fadA, AN401_09910.
(21) Hexanoyl-CoA => trans-Hex-2-enoyl-CoA. Hexanoyl-CoA + FAD <=> trans-Hex-2-enoyl-CoA + FADH2 (R04751, EC 1.3.99.-). Catalysed by acyl-CoA dehydrogenase: AN401_10150, fadE.
(22) trans-Hex-2-enoyl-CoA <=> (S)-Hydroxyhexanoyl-CoA. (S)-Hydroxyhexanoyl-CoA <=> trans-Hex-2-enoyl-CoA + H2O (R04749, EC 4.2.1.17). Catalysed by enoyl-CoA hydratase: AN401_12610; 3-hydroxyacyl-CoA dehydrogenase / enoyl-CoA hydratase / 3-hydroxybutyryl-CoA epimerase: fadJ; 3-hydroxyacyl-CoA dehydrogenase / enoyl-CoA hydratase / 3-hydroxybutyryl-CoA epimerase / enoyl-CoA isomerase: fadB.
(23) (S)-Hydroxyhexanoyl-CoA <=> 3-Oxohexanoyl-CoA. (S)-Hydroxyhexanoyl-CoA + NAD+ <=> 3-Oxohexanoyl-CoA + NADH + H+ (R04748, EC 1.1.1.35). Catalysed by 3-hydroxyacyl-CoA dehydrogenase / enoyl-CoA hydratase / 3-hydroxybutyryl-CoA epimerase: fadJ; 3-hydroxyacyl-CoA dehydrogenase / enoyl-CoA hydratase / 3-hydroxybutyryl-CoA epimerase / enoyl-CoA isomerase: fadB.
(24) 3-Oxohexanoyl-CoA <=> Butanoyl-CoA + Acetyl-CoA. Acetyl-CoA + Butanoyl-CoA <=> CoA + 3-Oxohexanoyl-CoA (R01177, EC 2.3.1.16, 2.3.1.9). Catalysed by acetyl-CoA C-acetyltransferase: AN401_11865, AN401_15760; acetyl-CoA acyltransferase: fadA, AN401_09910.
(25) Butanoyl-CoA => Crotonoyl-CoA. Butanoyl-CoA + FAD <=> FADH2 + Crotonoyl-CoA (R01175, EC 1.3.99.-). Catalysed by acyl-CoA dehydrogenase: AN401_10150, fadE.
(26) Crotonoyl-CoA <=> (S)-3-Hydroxybutanoyl-CoA. (S)-3-Hydroxybutanoyl-CoA <=> Crotonoyl-CoA + H2O (R03026, EC 4.2.1.17). Catalysed by enoyl-CoA hydratase: AN401_12610; 3-hydroxyacyl-CoA dehydrogenase / enoyl-CoA hydratase / 3-hydroxybutyryl-CoA epimerase: fadJ; 3-hydroxyacyl-CoA dehydrogenase / enoyl-CoA hydratase / 3-hydroxybutyryl-CoA epimerase / enoyl-CoA isomerase: fadB.
(27) (S)-3-Hydroxybutanoyl-CoA <=> Acetoacetyl-CoA. (S)-3-Hydroxybutanoyl-CoA + NAD+ <=> Acetoacetyl-CoA + NADH + H+ (R01975, EC 1.1.1.35). Catalysed by 3-hydroxyacyl-CoA dehydrogenase / enoyl-CoA hydratase / 3-hydroxybutyryl-CoA epimerase: fadJ; 3-hydroxyacyl-CoA dehydrogenase / enoyl-CoA hydratase / 3-hydroxybutyryl-CoA epimerase / enoyl-CoA isomerase: fadB.
(28) Acetoacetyl-CoA <=> Acetyl-CoA. 2 Acetyl-CoA <=> CoA + Acetoacetyl-CoA (R00238, EC 2.3.1.16, 2.3.1.9). Catalysed by acetyl-CoA C-acetyltransferase: AN401_11865, AN401_15760; acetyl-CoA acyltransferase: fadA, AN401_09910.

## Further reactions
Hexadecanoic acid <=> Palmitoyl-CoA. ATP + Hexadecanoic acid + CoA <=> AMP + Palmitoyl-CoA + Diphosphate (R01280, EC 6.2.1.3). Catalysed by long-chain-fatty-acid---CoA ligase: AN401_07495, AN401_09450.
(S)-3-Hydroxybutanoyl-CoA <=> (R)-3-Hydroxybutanoyl-CoA (R03276, EC 5.1.2.3). Catalysed by 3-hydroxyacyl-CoA dehydrogenase / enoyl-CoA hydratase / 3-hydroxybutyryl-CoA epimerase: fadJ; 3-hydroxyacyl-CoA dehydrogenase / enoyl-CoA hydratase / 3-hydroxybutyryl-CoA epimerase / enoyl-CoA isomerase: fadB.
Glutaryl-CoA => Crotonoyl-CoA. Glutaryl-CoA + FAD <=> FADH2 + Crotonoyl-CoA + CO2 (R02487, EC 1.3.8.6). Catalysed by glutaryl-CoA dehydrogenase: AN401_17050.
cis,cis-3,6-Dodecadienoyl-CoA <=> trans,cis-Lauro-2,6-dienoyl-CoA (R04756, EC 5.3.3.8). Catalysed by 3-hydroxyacyl-CoA dehydrogenase / enoyl-CoA hydratase / 3-hydroxybutyryl-CoA epimerase / enoyl-CoA isomerase: fadB.
Primary alcohol <=> Aldehyde. Primary alcohol + NAD+ <=> Aldehyde + NADH + H+ (R00623, EC 1.1.1.1). Catalysed by S-(hydroxymethyl)glutathione dehydrogenase / alcohol dehydrogenase: AN401_15290; acetaldehyde dehydrogenase / alcohol dehydrogenase: AN401_05335; alcohol dehydrogenase: AN401_05445.
Aldehyde <=> Fatty acid. Aldehyde + NAD+ + H2O <=> Fatty acid + NADH + H+ (R00631, EC 1.2.1.3). Catalysed by aldehyde dehydrogenase (NAD+): AN401_10805.
Oxidized rubredoxin => Reduced rubredoxin. 2 Reduced rubredoxin + NAD+ + H+ <=> 2 Oxidized rubredoxin + NADH (R02000, EC 1.18.1.1, 1.18.1.3). Catalysed by 3-phenylpropionate/trans-cinnamate dioxygenase ferredoxin reductase component: AN401_07875, AN401_14395; rubredoxin---NAD+ reductase: AN401_10800.

## Modules complete in this genome
beta-Oxidation, acyl-CoA synthesis (M00086)
beta-Oxidation (M00087)
